L-cysteine biosynthesis in Pontixanthobacter gangjinensis

Class: Amino-acid biosynthesis. Proteins placed by automatic annotation (unreviewed entries).

Sub-pathway: L-cysteine from L-serine
Step 2 of 2: cysteine synthase (EC 2.5.1.47). Genes: cysK (GRI36_09055, A0A6I4SR98)
  O-acetyl-L-serine + hydrogen sulfide = L-cysteine + acetate [RHEA:14829]
